Polypeptide chain elongation in Thermoanaerobacter siderophilus SR4

Class: Protein biosynthesis. Proteins placed by automatic annotation (unreviewed entries).

Other members. Genes: efp (ThesiDRAFT1_2413, I9KW48)
